One subsystem of AGORA2 Bifidobacterium indicum LMG 11587 DSM 20214, a genome-scale metabolic model of Bifidobacterium indicum LMG 11587 DSM 20214, version 2.01: 5 reactions and 6 genes.

reaction | equation | compartment | EC | gene rule | PMID
glutamate racemase | D-Glutamate <=> L-glutamate | cytosol | 5.1.1.3 | BINDI_RS01875 | -
Glutamine Synthetase | ATP + L-glutamate + Ammonium => ADP + L-glutamine + H+ + phosphate | cytosol | 6.3.1.2 | BINDI_RS04360 | -
glutaminase | L-glutamine + H2O => L-glutamate + Ammonium | cytosol | 1.4.1.13, 1.4.7.1, 3.5.1.2, 3.5.1.38, 4.3.3.6, 6.3.4.2, 6.3.5.2, 6.3.5.4, 6.3.5.5 | BINDI_RS02720 | -
glutamate dehydrogenase (NADP) | L-glutamate + H2O + NADP+ <=> 2-Oxoglutarate + H+ + NADPH + Ammonium | cytosol | 1.4.1.4 | BINDI_RS05525 | -
L-Glutamate:NADP+ oxidoreductase (transaminating) | 2 L-glutamate + NADP+ <=> 2-Oxoglutarate + L-glutamine + H+ + NADPH | cytosol | 1.4.1.13 | BINDI_RS03550 and BINDI_RS03545 | -

Subsystem: Glutamate metabolism